Citric acid cycle in Clostridium sporosphaeroides DSM 1294
Subsystem of AGORA2 Clostridium sporosphaeroides DSM 1294, a genome-scale metabolic model of Clostridium sporosphaeroides DSM 1294, version 2.01. It holds 15 reactions and 8 genes.

1. pyruvate carboxylase (PC), EC 6.4.1.1
   ATP + Bicarbonate + Pyruvate -> ADP + H+ + Oxaloacetate + phosphate  (cytosol)
   Genes: g.29574.CDS.452
   MetaNetX MNXR4112

2. citrate synthase (CS), EC 2.3.3.1, 2.3.3.16, 2.3.3.3
   Acetyl-CoA + H2O + Oxaloacetate -> Citrate + CoA + H+  (cytosol)

3. Aconitase (ACONT), EC 4.2.1.3
   Citrate <-> Isocitrate  (cytosol)
   Rhea 10339; KEGG R01324; MetaNetX MNXR95384

4. aconitase (half-reaction B, Isocitrate hydro-lyase) (ACONTb), EC 4.2.1.3
   cis-Aconitate + H2O <-> Isocitrate  (cytosol)
   Genes: g.29574.CDS.2980 and unknown gene
   MetaNetX MNXR30609

5. Isocitrate Dehydrogenase (NADP) (ICDHy), EC 1.1.1.42
   Isocitrate + NADP+ -> 2-Oxoglutarate + CO2 + NADPH  (cytosol)

6. aconitase (half-reaction A, Citrate hydro-lyase) (ACONTa), EC 4.2.1.3
   Citrate <-> cis-Aconitate + H2O  (cytosol)
   Genes: g.29574.CDS.2980 and unknown gene
   MetaNetX MNXR443

7. Citrate Lyase (CITL), EC 4.1.3.6
   Citrate -> Acetate + Oxaloacetate  (cytosol)
   Genes: g.29574.CDS.300 or g.29574.CDS.923 or g.29574.CDS.220
   Rhea 10763; KEGG R00362; MetaNetX MNXR96731

8. Malate Dehydrogenase (MDH), EC 1.1.1.299, 1.1.1.37
   L-malate + NAD+ <-> H+ + NADH + Oxaloacetate  (cytosol)
   Rhea 21435; KEGG R00342; MetaNetX MNXR101439

9. ITP oxaloacetate carboxy lyase adding ITP phosphoenolpyruvate forming, irreversible (OAACLi)
   ITP(3-) + Oxaloacetate -> CO2 + IDP(3-) + Phosphoenolpyruvate  (cytosol)
   Genes: g.29574.CDS.551

10. succinate dehyrdogenase (SUCD4), EC 1.3.99.1
   FADH2 + Ubiquinone-8 <-> FAD + Ubiquinol-8  (cytosol)
   Genes: unknown gene and g.29574.CDS.1326
   MetaNetX MNXR84240

11. fumarate reductase (FRD3), EC 1.3.99.1
   2-Demethylmenaquinol 8 + Fumarate -> 2-Demethylmenaquinone 8 + Succinate  (cytosol)
   Genes: 1121334.3.peg.1234
   MetaNetX MNXR69006

12. succinate dehydrogenase (SUCD1), EC 1.3.5.2
   FAD + Succinate <-> FADH2 + Fumarate  (cytosol)
   Genes: unknown genes and g.29574.CDS.1326
   MetaNetX MNXR82874

13. fumarate reductase (FRD7), EC 1.3.99.1
   Fumarate + Ubiquinol-8 -> Ubiquinone-8 + Succinate  (cytosol)

14. succinate dehydrogenase (irreversible) (SUCDi), EC 1.3.5.2
   Ubiquinone-8 + Succinate -> Fumarate + Ubiquinol-8  (cytosol)
   MetaNetX MNXR69008

15. Fumarase (FUM), EC 4.2.1.2
   Fumarate + H2O <-> L-malate  (cytosol)
   Rhea 12463; KEGG R01082; MetaNetX MNXR99705